Organism: Texcoconibacillus texcoconensis. Proteins placed by automatic annotation (unreviewed entries).

Other members. Genes: HNQ41_002310 (A0A840QRL4)

Pathway: butanoate metabolism (lipid metabolism) in Texcoconibacillus texcoconensis.
